One subsystem of EMBL GEMs Actinotalea ferrariae CF5 4, a genome-scale metabolic model of Actinotalea ferrariae CF5 4: 3 reactions and 3 genes.
The model file names no subsystems; reactions are grouped by the subsystem or pathway that their identifiers have in BiGG, VMH, KEGG or MetaCyc, so a group may be only a fragment of its pathway.

reaction | equation | compartment | EC | gene rule | PMID
Fatty acid  CoA ligase  hexadecanoate | ATP + Coenzyme A + Hexadecanoate (n-C16:0) → AMP + Palmitoyl-CoA (n-C16:0CoA) + Diphosphate | cytosol | 6.2.1.3 | WP_034224200.1 or WP_052022456.1 or WP_081802618.1 | -
Fatty acid  CoA ligase  hexadecenoate | ATP + Coenzyme A + Hexadecenoate (n-C16:1) → AMP + Hexadecenoyl-CoA (n-C16:1CoA) + Diphosphate | cytosol | - | WP_052022456.1 or WP_081802618.1 | -
Fatty acid  CoA ligase  octadecenoate | ATP + Coenzyme A + Octadecenoate (n-C18:1) → AMP + Octadecenoyl-CoA (n-C18:1CoA) + Diphosphate | cytosol | - | WP_052022456.1 or WP_081802618.1 | -

Subsystem: Fatty acid activation